Organism: Burkholderia territorii. Proteins placed by automatic annotation (unreviewed entries).

Member: cellulose synthase (UDP-forming) (EC 2.4.1.12). Genes: WT27_24400 (A0A105W005)
  [(1->4)-beta-D-glucosyl](n) + UDP-alpha-D-glucose = [(1->4)-beta-D-glucosyl](n+1) + UDP + H(+) [RHEA:19929]
Other members. Genes: WT27_24380 (A0A106E9B7), WT27_24370 (A0A106E9J0)

Pathway: bacterial cellulose biosynthesis (glycan metabolism) in Burkholderia territorii.
